Coenzyme metabolism > lipoic acid biosynthesis > lipoyltransferase
Oryza brachyantha, MapMan bin assignment (PLAZA 5.0)

Identifier: 7.15.2
Parent bin: Coenzyme metabolism > lipoic acid biosynthesis

Genes assigned to this bin (2):
- LOC102712235 (octanoyltransferase LIP2, mitochondrial)
- OB12G24480
